Transport, extracellular in Noviherbaspirillum humi U15
Subsystem of EMBL GEMs Noviherbaspirillum humi U15, a genome-scale metabolic model of Noviherbaspirillum humi U15. It holds 22 reactions and 11 genes.
The model file names no subsystems; reactions are grouped by the subsystem or pathway that their identifiers have in BiGG, VMH, KEGG or MetaCyc, so a group may be only a fragment of its pathway.

reaction | equation | compartment | EC | gene rule | PMID
ACALDt: Acetaldehyde reversible transport | Acetaldehyde [extracellular space] ⇌ Acetaldehyde [cytosol] | several | - | none (spontaneous) | -
AKGt2r: 2 oxoglutarate reversible transport via symport | 2-Oxoglutarate [extracellular space] + H+ [extracellular space] ⇌ 2-Oxoglutarate [cytosol] + H+ [cytosol] | several | - | WP_089398602.1 | -
ASPt2_2: Aspartate transport via proton symport (2 H) | L-Aspartate [extracellular space] + 2 H+ [extracellular space] → L-Aspartate [cytosol] + 2 H+ [cytosol] | several | - | WP_089399316.1 | -
BZt: Benzoate transport (diffusion) | Benzoate [extracellular space] ⇌ Benzoate [cytosol] | several | - | none (spontaneous) | -
CO2t: CO2 transporter via diffusion | CO2 [extracellular space] ⇌ CO2 [cytosol] | several | - | none (spontaneous) | -
D_LACt2: D lactate transport via proton symport | H+ [extracellular space] + D-Lactate [extracellular space] ⇌ H+ [cytosol] + D-Lactate [cytosol] | several | - | WP_089399016.1 or WP_089400211.1 | -
FUMt2_2: Fumarate transport via proton symport (2 H) | Fumarate [extracellular space] + 2 H+ [extracellular space] → Fumarate [cytosol] + 2 H+ [cytosol] | several | - | WP_089399316.1 | -
GLYCLTt2r: Glycolate transport via proton symport, reversible | Glycolate [extracellular space] + H+ [extracellular space] ⇌ Glycolate [cytosol] + H+ [cytosol] | several | - | WP_089399016.1 or WP_089400211.1 | -
H2Ot: H2O transport via diffusion | H2O [extracellular space] ⇌ H2O [cytosol] | several | - | none (spontaneous) | -
H2St | Hydrogen sulfide [extracellular space] ⇌ Hydrogen sulfide [cytosol] | several | - | none (spontaneous) | -
LCTSt: Lactose transport via proton symport | H+ [extracellular space] + Lactose [extracellular space] ⇌ H+ [cytosol] + Lactose [cytosol] | several | - | - | -
L_LACt2r: L lactate reversible transport via proton symport | H+ [extracellular space] + L-Lactate [extracellular space] ⇌ H+ [cytosol] + L-Lactate [cytosol] | several | - | WP_089399016.1 or WP_089400211.1 | -
MALt2_2: Malate transport via proton symport (2 H) | 2 H+ [extracellular space] + L-Malate [extracellular space] → 2 H+ [cytosol] + L-Malate [cytosol] | several | - | WP_089399316.1 | -
MELIBt2: Melibiose transport in via symport | H+ [extracellular space] + Melibiose [extracellular space] → H+ [cytosol] + Melibiose [cytosol] | several | - | - | -
NAt3_1: Sodium proton antiporter  HNA is 11 | Sodium [cytosol] + H+ [extracellular space] → H+ [cytosol] + Sodium [extracellular space] | several | - | WP_089398569.1 or WP_089399579.1 | -
NH4t: Ammonia reversible transport | Ammonium [extracellular space] ⇌ Ammonium [cytosol] | several | - | WP_089397551.1 (can also be spontaneous) | -
O2t: O2 transport  diffusion | O2 [extracellular space] ⇌ O2 [cytosol] | several | - | none (spontaneous) | -
PIt2r: Phosphate reversible transport via symport | H+ [extracellular space] + Phosphate [extracellular space] ⇌ H+ [cytosol] + Phosphate [cytosol] | several | - | WP_089397941.1 | -
PNTOt4: Pantothenate sodium symporter | Sodium [extracellular space] + (R)-Pantothenate [extracellular space] ⇌ Sodium [cytosol] + (R)-Pantothenate [cytosol] | several | - | WP_089397719.1 | -
PROt2r: L proline reversible transport via proton symport | H+ [extracellular space] + L-Proline [extracellular space] ⇌ H+ [cytosol] + L-Proline [cytosol] | several | - | WP_089399522.1 | -
SPMDt3: Spermidine transport out via proton antiport | Spermidine [cytosol] + H+ [extracellular space] → H+ [cytosol] + Spermidine [extracellular space] | several | - | WP_089400442.1 | -
SUCCt2_2: Succinate transport via proton symport (2 H) | 2 H+ [extracellular space] + Succinate [extracellular space] → 2 H+ [cytosol] + Succinate [cytosol] | several | - | WP_089399316.1 | -

Genes: WP_089398602.1, WP_089399316.1, WP_089399016.1, WP_089400211.1, WP_089398569.1, WP_089399579.1, WP_089397551.1, WP_089397941.1, WP_089397719.1, WP_089399522.1, WP_089400442.1